Protein modification > lipidation > Cys-linked prenylation > type-I protein prenyltransferase heterodimer
Lupinus albus, MapMan bin assignment (PLAZA 5.0)

Identifier: 18.3.2.1
Parent bin: Protein modification > lipidation > Cys-linked prenylation
Child terms with annotated genes: Protein modification > lipidation > Cys-linked prenylation > type-I protein prenyltransferase heterodimer > subunit alpha (1); Protein modification > lipidation > Cys-linked prenylation > type-I protein prenyltransferase heterodimer > subunit beta (2)

Protein modification > lipidation > Cys-linked prenylation > type-I protein prenyltransferase heterodimer > subunit alpha (1):
- Lalb_Chr22g0352181

Protein modification > lipidation > Cys-linked prenylation > type-I protein prenyltransferase heterodimer > subunit beta (2):
- Lalb_Chr02g0160341
- Lalb_Chr10g0091731
